transport > potassium;RNA > regulation of transcription > MYB domain transcription factor family
Chlamydomonas reinhardtii, MapMan bin assignment (MapMan 3, JGI v5.5)

Parent bin: transport > potassium;RNA > regulation of transcription

Genes assigned to this bin (1):
- CHLRE_17g714229v5 (uncharacterized protein)
